Mugineic acid biosynthesis

Organism: Humulus lupulus
Source: Plant Reactome R-HLH-9025754

Inferred computationally, by protein orthology, from the curated rice pathway; names of forms and residue numbers follow that pathway's proteins.

Parent pathway: Response to iron deficiency

Steps (the source gives no order; links and order are inferred where one step's product is used by another):

1. Synthesis of SAM
Inputs: L-Met + H2O + ATP
Outputs: PPi + AdoMet + Pi
Compartment: cytosol
Catalyst: Homologues of SAM Synthase, methionine adenosyltransferase activity (EC 2.5.1.6)
Where:
  L-Met = L-methionine zwitterion
  AdoMet = S-adenosyl-L-methionine zwitterion
  Homologues of SAM Synthase = any of HUMLU_hap_007664F.g3.t1, HUMLU_hap_006269F.g2.t1
Next: step 2

2. Synthesis of nicotianamine
Inputs: AdoMet
Outputs: 5'-methylthioadenosine + nicotianamine
Compartment: cytosol
Catalyst: HUMLU_hap_003501F.g10.t1, nicotianamine synthase activity (EC 2.5.1.43)
Where:
  5'-methylthioadenosine = 5'-S-methyl-5'-thioadenosine
  nicotianamine = (S,S,S)-nicotianamine

Genes (3): HUMLU_hap_003501F.g10.t1, HUMLU_hap_006269F.g2.t1, HUMLU_hap_007664F.g3.t1